RNA biosynthesis > RNA polymerase I-dependent transcription > transcription initiation factor (CCG/MEE12)
Durio zibethinus, MapMan bin assignment (PLAZA 5.0)

Identifier: 15.2.3
Parent bin: RNA biosynthesis > RNA polymerase I-dependent transcription

Genes assigned to this bin (1):
- Duzib251G0871
